One subsystem of EMBL GEMs Pseudoxanthomonas suwonensis 11 1, a genome-scale metabolic model of Pseudoxanthomonas suwonensis 11 1: 3 reactions and 1 gene.
The model file names no subsystems; reactions are grouped by the subsystem or pathway that their identifiers have in BiGG, VMH, KEGG or MetaCyc, so a group may be only a fragment of its pathway.

- 4 H+ [cytosol] + 0.5 O2 [cytosol] + 2 Ferrocytochrome C [cytosol] → H2O [cytosol] + 2 H+ [periplasm] + 2 Ferricytochrome c [cytosol]. Cytochrome-c oxidase (2 protons translocated) periplasm (EC 1.9.3.1), no gene assigned.
- Ferrocytochrome c C42H53FeN8O6S2 + Ferricytochrome c ⇌ Ferricytochrome b + Ferrocytochrome C in the cytosol. Cytochrome b Cytochrome c electron transfer, encoded by WP_013534687.1.
- Menaquinol 8 [cytosol] + 2 Ferricytochrome b [cytosol] → Menaquinone 8 [cytosol] + 2 H+ [periplasm] + 2 Ferrocytochrome c C42H53FeN8O6S2 [cytosol]. Cytochrome b Menaquinone oxidoreductase, no gene assigned.

Subsystem: Energy Metabolism